DNA replication - Ovis aries (sheep)
KEGG pathway oas03030
Organism: Ovis aries (sheep) (Eukaryotes > Animals > Mammals > Artiodactyla)
Derived from the reference map by orthology, which does not show that the pathway is active here.
Class: Genetic Information Processing > Replication and repair

A complex network of interacting proteins and enzymes is required for DNA replication. Generally, DNA replication follows a multistep enzymatic pathway. At the DNA replication fork, a DNA helicase (DnaB or MCM complex) precedes the DNA synthetic machinery and unwinds the duplex parental DNA in cooperation with the SSB or RPA. On the leading strand, replication occurs continuously in a 5 to 3 direction, whereas on the lagging strand, DNA replication occurs discontinuously by synthesis and joining of short Okazaki fragments. In prokaryotes, the leading strand replication apparatus consists of a DNA polymerase (pol III core), a sliding clamp (beta), and a clamp loader (gamma delta complex). The DNA primase (DnaG) is needed to form RNA primers. Normally, during replication of the lagging-strand DNA template, an RNA primer is removed either by an RNase H or by the 5 to 3 exonuclease activity of DNA pol I, and the DNA ligase joins the Okazaki fragments. In eukaryotes, three DNA polymerases (alpha, delta, and epsilon) have been identified. DNA primase forms a permanent complex with DNA polymerase alpha. PCNA and RFC function as a clamp and a clamp loader. FEN 1 and RNase H1 remove the RNA from the Okazaki fragments and DNA ligase I joins the DNA.

[Genes]
MCM5 (101104055): DNA replication licensing factor MCM5 [K02209; EC 5.6.2.3]
MCM7 (101108015): DNA replication licensing factor MCM7 isoform X1 [K02210; EC 5.6.2.3]
MCM4 (101105420): DNA replication licensing factor MCM4 [K02212; EC 5.6.2.3]
POLA1 (101115602): DNA polymerase alpha catalytic subunit isoform X1 [K02320; EC 2.7.7.7]
POLA2 (101107399): DNA polymerase alpha subunit B [K02321]
POLE (101116176): DNA polymerase epsilon catalytic subunit A isoform X1 [K02324; EC 2.7.7.7]
POLE2 (101123044): DNA polymerase epsilon subunit 2 isoform X1 [K02325; EC 2.7.7.7]
POLE3 (101102132): DNA polymerase epsilon subunit 3 [K02326; EC 2.7.7.7]
POLD1 (101117012): DNA polymerase delta catalytic subunit [K02327; EC 2.7.7.7]
POLD2 (101117838): DNA polymerase delta subunit 2 [K02328]
MCM2 (101116097): DNA replication licensing factor MCM2 isoform X1 [K02540; EC 5.6.2.3]
MCM3 (101104435): DNA replication licensing factor MCM3 isoform X1 [K02541; EC 5.6.2.3]
MCM6 (101103786): DNA replication licensing factor MCM6 [K02542; EC 5.6.2.3]
PRIM1 (101105645): DNA primase small subunit isoform X2 [K02684; EC 2.7.7.102]
PRIM2 (101106040): DNA primase large subunit [K02685]
SSBP1 (101108908): single-stranded DNA-binding protein, mitochondrial isoform X2 [K03111]
RNASEH1 (101114247): ribonuclease H1 [K03469; EC 3.1.26.4]
POLD3 (101106622): DNA polymerase delta subunit 3 [K03504]
POLD4 (101118743): DNA polymerase delta subunit 4 isoform X1 [K03505]
POLE4 (101107950): DNA polymerase epsilon subunit 4 [K03506; EC 2.7.7.7]
105609801: DNA polymerase epsilon subunit 4 [K03506; EC 2.7.7.7]
FEN1 (100307042): flap endonuclease 1 [K04799; EC 3.1.-.-]
PCNA (443155): proliferating cell nuclear antigen [K04802]
RPA1 (100302100): replication protein A 70 kDa DNA-binding subunit [K07466]
RPA2 (101105309): replication protein A 32 kDa subunit [K10739]
RPA3 (101121087): replication protein A 14 kDa subunit [K10740]
114113168: replication factor A3 [K10740]
RPA4 (105605654): LOW QUALITY PROTEIN: replication protein A 30 kDa subunit [K10741]
DNA2 (101105877): DNA replication ATP-dependent helicase/nuclease DNA2 isoform X3 [K10742; EC 5.6.2.3, 3.1.-.-]
RNASEH2A (101105746): ribonuclease H2 subunit A [K10743; EC 3.1.26.4]
RNASEH2B (101105832): ribonuclease H2 subunit B [K10744]
RNASEH2C (101109926): ribonuclease H2 subunit C [K10745]
LIG1 (101104173): DNA ligase 1 isoform X4 [K10747; EC 6.5.1.1, 6.5.1.6, 6.5.1.7]
RFC1 (101109450): replication factor C subunit 1 isoform X1 [K10754]
RFC2 (101110382): replication factor C subunit 2 isoform X2 [K10755]
RFC4 (101112103): replication factor C subunit 4 isoform X1 [K10755]
RFC3 (101108399): replication factor C subunit 3 [K10756]
RFC5 (101109740): replication factor C subunit 5 isoform X2 [K10756]
